Solute transport > carrier-mediated transport > DMT superfamily > NST-TPT group > nucleotide sugar transporter (ROCK)
Petunia axillaris, MapMan bin assignment (PLAZA 5.0)

Identifier: 24.2.1.1.9
Parent bin: Solute transport > carrier-mediated transport > DMT superfamily > NST-TPT group

Genes assigned to this bin (1):
- Peaxi162Scf00295g01018
